Organism: Duganella sacchari. Proteins placed by automatic annotation (unreviewed entries).

Member: diacylglycerol O-acyltransferase (EC 2.3.1.20). Genes: SAMN05192549_102392 (A0A1M7L9U1)
  an acyl-CoA + a 1,2-diacyl-sn-glycerol = a triacyl-sn-glycerol + CoA [RHEA:10868]

Pathway: triacylglycerol biosynthesis (glycerolipid metabolism) in Duganella sacchari.
